Organism: Cucumis sativus L.
Source: MapMan bin assignment (PLAZA 5.0)

Genes assigned to this bin (1):
- CsaV3_3G009520

MapMan bin: Cell cycle organisation > mitosis and meiosis > chromosome segregation > centromere assembly and maintenance > chromosome passenger complex (CPC) > kinase component beta-AURORA
Identifier: 13.3.2.2.1.1
Parent bin: Cell cycle organisation > mitosis and meiosis > chromosome segregation > centromere assembly and maintenance > chromosome passenger complex (CPC)
